Organism: Kalanchoe marnieriana
Source: PlantRegMap (part 1 of 3)
Method: promoter scan with the factor's binding motif, no further support

Genes with the motif in their promoter (5045):
Kalax.0001s0018, Kalax.0001s0025, Kalax.0001s0065, Kalax.0001s0074, Kalax.0001s0107, Kalax.0001s0108, Kalax.0001s0117, Kalax.0001s0118, Kalax.0001s0120, Kalax.0001s0135, Kalax.0001s0175, Kalax.0001s0185, Kalax.0001s0186, Kalax.0001s0194, Kalax.0001s0202, Kalax.0001s0203, Kalax.0001s0208, Kalax.0001s0210, Kalax.0001s0238, Kalax.0001s0243, Kalax.0001s0245, Kalax.0001s0246, Kalax.0001s0251, Kalax.0001s0255, Kalax.0001s0258,
Kalax.0001s0260, Kalax.0001s0265, Kalax.0002s0002, Kalax.0002s0007, Kalax.0002s0018, Kalax.0002s0033, Kalax.0002s0034, Kalax.0002s0035, Kalax.0002s0065, Kalax.0002s0070, Kalax.0002s0076, Kalax.0002s0098, Kalax.0002s0103, Kalax.0002s0108, Kalax.0002s0124, Kalax.0002s0131, Kalax.0002s0140, Kalax.0002s0161, Kalax.0002s0162, Kalax.0002s0177, Kalax.0002s0184, Kalax.0002s0190, Kalax.0002s0213, Kalax.0002s0230, Kalax.0002s0231,
Kalax.0002s0234, Kalax.0002s0235, Kalax.0002s0252, Kalax.0002s0258, Kalax.0002s0271, Kalax.0002s0272, Kalax.0002s0282, Kalax.0002s0298, Kalax.0002s0301, Kalax.0002s0302, Kalax.0002s0312, Kalax.0002s0317, Kalax.0002s0323, Kalax.0002s0324, Kalax.0003s0004, Kalax.0003s0032, Kalax.0003s0049, Kalax.0003s0092, Kalax.0003s0100, Kalax.0003s0104, Kalax.0003s0105, Kalax.0003s0106, Kalax.0003s0132, Kalax.0003s0134, Kalax.0003s0147,
Kalax.0003s0172, Kalax.0003s0185, Kalax.0003s0199, Kalax.0003s0201, Kalax.0003s0208, Kalax.0003s0210, Kalax.0003s0216, Kalax.0003s0225, Kalax.0003s0247, Kalax.0003s0282, Kalax.0003s0289, Kalax.0003s0306, Kalax.0004s0015, Kalax.0004s0017, Kalax.0004s0021, Kalax.0004s0071, Kalax.0004s0088, Kalax.0004s0101, Kalax.0004s0105, Kalax.0004s0112, Kalax.0004s0127, Kalax.0004s0130, Kalax.0004s0151, Kalax.0004s0164, Kalax.0004s0175,
Kalax.0004s0198, Kalax.0004s0199, Kalax.0004s0207, Kalax.0004s0213, Kalax.0004s0221, Kalax.0004s0226, Kalax.0004s0243, Kalax.0004s0253, Kalax.0004s0277, Kalax.0004s0284, Kalax.0004s0285, Kalax.0004s0292, Kalax.0004s0301, Kalax.0004s0302, Kalax.0004s0308, Kalax.0004s0321, Kalax.0004s0322, Kalax.0004s0327, Kalax.0005s0008, Kalax.0005s0013, Kalax.0005s0025, Kalax.0005s0031, Kalax.0005s0071, Kalax.0005s0072, Kalax.0005s0085,
Kalax.0005s0087, Kalax.0005s0091, Kalax.0005s0099, Kalax.0005s0100, Kalax.0005s0104, Kalax.0005s0105, Kalax.0005s0107, Kalax.0005s0111, Kalax.0005s0115, Kalax.0005s0118, Kalax.0005s0148, Kalax.0005s0149, Kalax.0005s0151, Kalax.0005s0163, Kalax.0005s0173, Kalax.0005s0178, Kalax.0005s0179, Kalax.0005s0194, Kalax.0005s0200, Kalax.0005s0214, Kalax.0005s0216, Kalax.0005s0231, Kalax.0005s0233, Kalax.0005s0234, Kalax.0005s0239,
Kalax.0005s0249, Kalax.0005s0270, Kalax.0005s0276, Kalax.0005s0285, Kalax.0005s0311, Kalax.0005s0313, Kalax.0006s0001, Kalax.0006s0021, Kalax.0006s0024, Kalax.0006s0026, Kalax.0006s0027, Kalax.0006s0035, Kalax.0006s0040, Kalax.0006s0049, Kalax.0006s0057, Kalax.0006s0058, Kalax.0006s0063, Kalax.0006s0065, Kalax.0006s0068, Kalax.0006s0079, Kalax.0006s0082, Kalax.0006s0093, Kalax.0006s0104, Kalax.0006s0121, Kalax.0006s0140,
Kalax.0006s0172, Kalax.0006s0199, Kalax.0006s0202, Kalax.0006s0220, Kalax.0006s0221, Kalax.0006s0226, Kalax.0006s0235, Kalax.0006s0256, Kalax.0006s0282, Kalax.0006s0285, Kalax.0007s0020, Kalax.0007s0025, Kalax.0007s0035, Kalax.0007s0036, Kalax.0007s0037, Kalax.0007s0061, Kalax.0007s0066, Kalax.0007s0072, Kalax.0007s0073, Kalax.0007s0080, Kalax.0007s0095, Kalax.0007s0098, Kalax.0007s0116, Kalax.0007s0118, Kalax.0007s0136,
Kalax.0007s0143, Kalax.0007s0164, Kalax.0007s0172, Kalax.0007s0177, Kalax.0007s0184, Kalax.0007s0187, Kalax.0007s0190, Kalax.0007s0224, Kalax.0008s0032, Kalax.0008s0040, Kalax.0008s0112, Kalax.0008s0113, Kalax.0008s0114, Kalax.0008s0140, Kalax.0008s0143, Kalax.0008s0158, Kalax.0008s0206, Kalax.0008s0214, Kalax.0008s0217, Kalax.0008s0218, Kalax.0009s0022, Kalax.0009s0039, Kalax.0009s0067, Kalax.0009s0081, Kalax.0009s0103,
Kalax.0009s0117, Kalax.0009s0122, Kalax.0009s0139, Kalax.0009s0156, Kalax.0009s0157, Kalax.0009s0163, Kalax.0009s0168, Kalax.0009s0184, Kalax.0009s0197, Kalax.0009s0203, Kalax.0009s0221, Kalax.0009s0225, Kalax.0009s0226, Kalax.0009s0231, Kalax.0009s0236, Kalax.0009s0237, Kalax.0009s0249, Kalax.0009s0264, Kalax.0009s0275, Kalax.0009s0278, Kalax.0009s0281, Kalax.0009s0288, Kalax.0010s0033, Kalax.0010s0036, Kalax.0010s0037,
Kalax.0010s0048, Kalax.0010s0059, Kalax.0010s0060, Kalax.0010s0089, Kalax.0010s0090, Kalax.0010s0101, Kalax.0010s0103, Kalax.0010s0114, Kalax.0010s0127, Kalax.0010s0144, Kalax.0010s0148, Kalax.0010s0151, Kalax.0010s0163, Kalax.0010s0181, Kalax.0010s0208, Kalax.0010s0228, Kalax.0010s0248, Kalax.0010s0263, Kalax.0011s0007, Kalax.0011s0014, Kalax.0011s0052, Kalax.0011s0059, Kalax.0011s0062, Kalax.0011s0064, Kalax.0011s0076,
Kalax.0011s0114, Kalax.0011s0115, Kalax.0011s0128, Kalax.0011s0129, Kalax.0011s0133, Kalax.0011s0148, Kalax.0011s0157, Kalax.0011s0164, Kalax.0011s0168, Kalax.0011s0169, Kalax.0011s0171, Kalax.0011s0172, Kalax.0011s0177, Kalax.0011s0180, Kalax.0011s0184, Kalax.0011s0188, Kalax.0011s0194, Kalax.0011s0211, Kalax.0011s0218, Kalax.0012s0002, Kalax.0012s0050, Kalax.0012s0070, Kalax.0012s0071, Kalax.0012s0084, Kalax.0012s0091,
Kalax.0012s0092, Kalax.0012s0100, Kalax.0012s0101, Kalax.0012s0108, Kalax.0012s0115, Kalax.0012s0132, Kalax.0012s0137, Kalax.0012s0147, Kalax.0012s0151, Kalax.0012s0156, Kalax.0012s0167, Kalax.0012s0176, Kalax.0012s0187, Kalax.0012s0197, Kalax.0012s0206, Kalax.0012s0216, Kalax.0012s0241, Kalax.0012s0253, Kalax.0012s0258, Kalax.0013s0004, Kalax.0013s0009, Kalax.0013s0037, Kalax.0013s0038, Kalax.0013s0039, Kalax.0013s0053,
Kalax.0013s0072, Kalax.0013s0102, Kalax.0013s0126, Kalax.0013s0141, Kalax.0013s0164, Kalax.0013s0177, Kalax.0013s0179, Kalax.0013s0210, Kalax.0013s0215, Kalax.0013s0245, Kalax.0013s0248, Kalax.0013s0250, Kalax.0013s0254, Kalax.0013s0258, Kalax.0013s0262, Kalax.0013s0266, Kalax.0013s0267, Kalax.0014s0016, Kalax.0014s0031, Kalax.0014s0034, Kalax.0014s0042, Kalax.0014s0049, Kalax.0014s0058, Kalax.0014s0078, Kalax.0014s0080,
Kalax.0014s0097, Kalax.0014s0099, Kalax.0014s0103, Kalax.0014s0105, Kalax.0014s0106, Kalax.0014s0107, Kalax.0014s0112, Kalax.0014s0116, Kalax.0014s0117, Kalax.0014s0120, Kalax.0014s0122, Kalax.0014s0133, Kalax.0014s0135, Kalax.0014s0152, Kalax.0014s0159, Kalax.0014s0165, Kalax.0014s0167, Kalax.0014s0177, Kalax.0014s0180, Kalax.0014s0193, Kalax.0015s0008, Kalax.0015s0021, Kalax.0015s0044, Kalax.0015s0046, Kalax.0015s0047,
Kalax.0015s0059, Kalax.0015s0067, Kalax.0015s0076, Kalax.0015s0083, Kalax.0015s0087, Kalax.0015s0101, Kalax.0015s0133, Kalax.0015s0136, Kalax.0015s0141, Kalax.0015s0142, Kalax.0015s0150, Kalax.0015s0161, Kalax.0015s0167, Kalax.0015s0173, Kalax.0015s0174, Kalax.0015s0179, Kalax.0015s0193, Kalax.0015s0195, Kalax.0015s0208, Kalax.0015s0211, Kalax.0015s0212, Kalax.0016s0013, Kalax.0016s0015, Kalax.0016s0017, Kalax.0016s0040,
Kalax.0016s0043, Kalax.0016s0049, Kalax.0016s0090, Kalax.0016s0093, Kalax.0016s0097, Kalax.0016s0098, Kalax.0016s0099, Kalax.0016s0102, Kalax.0016s0128, Kalax.0016s0137, Kalax.0016s0138, Kalax.0016s0164, Kalax.0016s0177, Kalax.0016s0183, Kalax.0016s0187, Kalax.0016s0204, Kalax.0016s0206, Kalax.0016s0229, Kalax.0016s0230, Kalax.0016s0237, Kalax.0016s0239, Kalax.0016s0249, Kalax.0016s0250, Kalax.0017s0005, Kalax.0017s0012,
Kalax.0017s0013, Kalax.0017s0019, Kalax.0017s0074, Kalax.0017s0089, Kalax.0017s0093, Kalax.0017s0099, Kalax.0017s0146, Kalax.0017s0157, Kalax.0017s0175, Kalax.0017s0178, Kalax.0017s0179, Kalax.0017s0188, Kalax.0017s0193, Kalax.0017s0210, Kalax.0017s0211, Kalax.0017s0213, Kalax.0017s0214, Kalax.0017s0226, Kalax.0018s0006, Kalax.0018s0020, Kalax.0018s0031, Kalax.0018s0032, Kalax.0018s0036, Kalax.0018s0040, Kalax.0018s0054,
Kalax.0018s0055, Kalax.0018s0069, Kalax.0018s0071, Kalax.0018s0075, Kalax.0018s0097, Kalax.0018s0126, Kalax.0018s0127, Kalax.0018s0128, Kalax.0018s0147, Kalax.0018s0148, Kalax.0018s0169, Kalax.0018s0184, Kalax.0019s0024, Kalax.0019s0033, Kalax.0019s0036, Kalax.0019s0038, Kalax.0019s0051, Kalax.0019s0052, Kalax.0019s0055, Kalax.0019s0059, Kalax.0019s0062, Kalax.0019s0063, Kalax.0019s0064, Kalax.0019s0066, Kalax.0019s0090,
Kalax.0019s0101, Kalax.0019s0120, Kalax.0019s0132, Kalax.0019s0133, Kalax.0019s0137, Kalax.0019s0146, Kalax.0019s0154, Kalax.0019s0155, Kalax.0019s0163, Kalax.0019s0164, Kalax.0019s0168, Kalax.0020s0005, Kalax.0020s0028, Kalax.0020s0030, Kalax.0020s0033, Kalax.0020s0037, Kalax.0020s0053, Kalax.0020s0065, Kalax.0020s0088, Kalax.0020s0095, Kalax.0020s0102, Kalax.0020s0105, Kalax.0020s0106, Kalax.0020s0120, Kalax.0020s0128,
Kalax.0020s0139, Kalax.0020s0143, Kalax.0020s0169, Kalax.0020s0193, Kalax.0020s0208, Kalax.0021s0003, Kalax.0021s0010, Kalax.0021s0016, Kalax.0021s0017, Kalax.0021s0028, Kalax.0021s0060, Kalax.0021s0078, Kalax.0021s0115, Kalax.0021s0121, Kalax.0021s0134, Kalax.0021s0135, Kalax.0022s0011, Kalax.0022s0022, Kalax.0022s0039, Kalax.0022s0041, Kalax.0022s0047, Kalax.0022s0062, Kalax.0022s0067, Kalax.0022s0072, Kalax.0022s0082,
Kalax.0022s0087, Kalax.0022s0094, Kalax.0022s0103, Kalax.0022s0111, Kalax.0022s0141, Kalax.0022s0145, Kalax.0022s0148, Kalax.0022s0156, Kalax.0022s0159, Kalax.0022s0164, Kalax.0022s0198, Kalax.0022s0201, Kalax.0022s0203, Kalax.0022s0206, Kalax.0022s0210, Kalax.0023s0003, Kalax.0023s0008, Kalax.0023s0009, Kalax.0023s0010, Kalax.0023s0011, Kalax.0023s0017, Kalax.0023s0020, Kalax.0023s0029, Kalax.0023s0037, Kalax.0023s0048,
Kalax.0023s0050, Kalax.0023s0066, Kalax.0023s0071, Kalax.0023s0089, Kalax.0023s0116, Kalax.0023s0124, Kalax.0023s0132, Kalax.0023s0137, Kalax.0023s0138, Kalax.0023s0141, Kalax.0023s0153, Kalax.0023s0164, Kalax.0023s0171, Kalax.0023s0172, Kalax.0023s0174, Kalax.0024s0014, Kalax.0024s0018, Kalax.0024s0021, Kalax.0024s0031, Kalax.0024s0045, Kalax.0024s0058, Kalax.0024s0063, Kalax.0024s0071, Kalax.0024s0072, Kalax.0024s0111,
Kalax.0024s0125, Kalax.0024s0128, Kalax.0024s0152, Kalax.0024s0167, Kalax.0024s0172, Kalax.0024s0175, Kalax.0024s0177, Kalax.0024s0179, Kalax.0024s0186, Kalax.0024s0187, Kalax.0025s0002, Kalax.0025s0022, Kalax.0025s0026, Kalax.0025s0046, Kalax.0025s0049, Kalax.0025s0051, Kalax.0025s0052, Kalax.0025s0055, Kalax.0025s0057, Kalax.0025s0072, Kalax.0025s0075, Kalax.0025s0090, Kalax.0025s0091, Kalax.0025s0093, Kalax.0025s0106,
Kalax.0025s0111, Kalax.0025s0114, Kalax.0025s0133, Kalax.0025s0142, Kalax.0025s0144, Kalax.0026s0005, Kalax.0026s0031, Kalax.0026s0053, Kalax.0026s0060, Kalax.0026s0067, Kalax.0026s0073, Kalax.0026s0074, Kalax.0026s0078, Kalax.0026s0079, Kalax.0026s0083, Kalax.0026s0091, Kalax.0026s0094, Kalax.0026s0104, Kalax.0026s0110, Kalax.0026s0121, Kalax.0026s0131, Kalax.0026s0139, Kalax.0026s0153, Kalax.0026s0167, Kalax.0027s0001,
Kalax.0027s0002, Kalax.0027s0009, Kalax.0027s0021, Kalax.0027s0022, Kalax.0027s0029, Kalax.0027s0030, Kalax.0027s0041, Kalax.0027s0044, Kalax.0027s0055, Kalax.0027s0063, Kalax.0027s0088, Kalax.0027s0092, Kalax.0027s0097, Kalax.0027s0111, Kalax.0027s0112, Kalax.0027s0113, Kalax.0027s0133, Kalax.0027s0144, Kalax.0027s0146, Kalax.0028s0017, Kalax.0028s0025, Kalax.0028s0027, Kalax.0028s0028, Kalax.0028s0034, Kalax.0028s0042,
Kalax.0028s0050, Kalax.0028s0059, Kalax.0028s0060, Kalax.0028s0065, Kalax.0028s0066, Kalax.0028s0067, Kalax.0028s0080, Kalax.0028s0084, Kalax.0028s0086, Kalax.0028s0098, Kalax.0028s0100, Kalax.0028s0106, Kalax.0028s0114, Kalax.0028s0117, Kalax.0028s0124, Kalax.0028s0143, Kalax.0028s0145, Kalax.0028s0164, Kalax.0028s0169, Kalax.0028s0187, Kalax.0028s0198, Kalax.0028s0202, Kalax.0029s0003, Kalax.0029s0015, Kalax.0029s0017,
Kalax.0029s0018, Kalax.0029s0052, Kalax.0029s0081, Kalax.0029s0083, Kalax.0029s0088, Kalax.0029s0096, Kalax.0029s0114, Kalax.0029s0119, Kalax.0029s0149, Kalax.0029s0155, Kalax.0029s0162, Kalax.0030s0004, Kalax.0030s0006, Kalax.0030s0008, Kalax.0030s0012, Kalax.0030s0031, Kalax.0030s0041, Kalax.0030s0048, Kalax.0030s0066, Kalax.0030s0074, Kalax.0030s0089, Kalax.0030s0090, Kalax.0030s0095, Kalax.0030s0107, Kalax.0030s0108,
Kalax.0030s0124, Kalax.0030s0139, Kalax.0031s0001, Kalax.0031s0006, Kalax.0031s0037, Kalax.0031s0039, Kalax.0031s0044, Kalax.0031s0079, Kalax.0031s0083, Kalax.0031s0086, Kalax.0031s0091, Kalax.0031s0116, Kalax.0031s0136, Kalax.0032s0001, Kalax.0032s0020, Kalax.0032s0047, Kalax.0032s0051, Kalax.0032s0067, Kalax.0032s0075, Kalax.0032s0123, Kalax.0032s0146, Kalax.0032s0147, Kalax.0032s0158, Kalax.0032s0160, Kalax.0032s0168,
Kalax.0032s0169, Kalax.0033s0009, Kalax.0033s0014, Kalax.0033s0020, Kalax.0033s0024, Kalax.0033s0031, Kalax.0033s0032, Kalax.0033s0037, Kalax.0033s0039, Kalax.0033s0061, Kalax.0033s0062, Kalax.0033s0072, Kalax.0033s0073, Kalax.0033s0079, Kalax.0033s0092, Kalax.0033s0133, Kalax.0033s0147, Kalax.0033s0156, Kalax.0033s0158, Kalax.0034s0005, Kalax.0034s0010, Kalax.0034s0013, Kalax.0034s0018, Kalax.0034s0064, Kalax.0034s0070,
Kalax.0034s0078, Kalax.0034s0082, Kalax.0034s0083, Kalax.0034s0121, Kalax.0034s0132, Kalax.0034s0134, Kalax.0034s0141, Kalax.0034s0146, Kalax.0034s0160, Kalax.0034s0186, Kalax.0034s0191, Kalax.0034s0196, Kalax.0035s0011, Kalax.0035s0020, Kalax.0035s0023, Kalax.0035s0028, Kalax.0035s0031, Kalax.0035s0046, Kalax.0035s0053, Kalax.0035s0059, Kalax.0035s0061, Kalax.0035s0063, Kalax.0035s0070, Kalax.0035s0100, Kalax.0035s0105,
Kalax.0035s0114, Kalax.0035s0118, Kalax.0035s0126, Kalax.0036s0001, Kalax.0036s0007, Kalax.0036s0008, Kalax.0036s0017, Kalax.0036s0036, Kalax.0036s0044, Kalax.0036s0059, Kalax.0036s0063, Kalax.0036s0076, Kalax.0036s0089, Kalax.0036s0096, Kalax.0036s0099, Kalax.0036s0139, Kalax.0036s0142, Kalax.0037s0002, Kalax.0037s0003, Kalax.0037s0018, Kalax.0037s0053, Kalax.0037s0060, Kalax.0037s0061, Kalax.0037s0071, Kalax.0037s0072,
Kalax.0038s0021, Kalax.0038s0025, Kalax.0038s0029, Kalax.0038s0049, Kalax.0038s0050, Kalax.0038s0054, Kalax.0038s0055, Kalax.0038s0056, Kalax.0038s0058, Kalax.0038s0061, Kalax.0038s0065, Kalax.0038s0068, Kalax.0038s0073, Kalax.0038s0085, Kalax.0038s0101, Kalax.0038s0112, Kalax.0038s0114, Kalax.0038s0123, Kalax.0038s0126, Kalax.0038s0127, Kalax.0038s0132, Kalax.0038s0152, Kalax.0038s0154, Kalax.0038s0168, Kalax.0038s0176,
Kalax.0039s0008, Kalax.0039s0035, Kalax.0039s0038, Kalax.0039s0047, Kalax.0039s0075, Kalax.0039s0080, Kalax.0039s0086, Kalax.0039s0095, Kalax.0039s0105, Kalax.0039s0110, Kalax.0039s0111, Kalax.0039s0129, Kalax.0039s0146, Kalax.0039s0177, Kalax.0039s0183, Kalax.0039s0185, Kalax.0040s0006, Kalax.0040s0012, Kalax.0040s0020, Kalax.0040s0024, Kalax.0040s0027, Kalax.0040s0035, Kalax.0040s0037, Kalax.0040s0042, Kalax.0040s0044,
Kalax.0040s0049, Kalax.0040s0052, Kalax.0040s0058, Kalax.0040s0066, Kalax.0040s0071, Kalax.0040s0073, Kalax.0040s0089, Kalax.0040s0113, Kalax.0040s0116, Kalax.0040s0118, Kalax.0040s0119, Kalax.0040s0124, Kalax.0041s0020, Kalax.0041s0024, Kalax.0041s0037, Kalax.0041s0039, Kalax.0041s0040, Kalax.0041s0045, Kalax.0041s0048, Kalax.0041s0060, Kalax.0041s0068, Kalax.0041s0070, Kalax.0041s0071, Kalax.0041s0072, Kalax.0041s0098,
Kalax.0041s0104, Kalax.0041s0108, Kalax.0041s0111, Kalax.0041s0122, Kalax.0041s0123, Kalax.0041s0133, Kalax.0041s0138, Kalax.0042s0009, Kalax.0042s0010, Kalax.0042s0011, Kalax.0042s0023, Kalax.0042s0024, Kalax.0042s0030, Kalax.0042s0032, Kalax.0042s0041, Kalax.0042s0049, Kalax.0042s0052, Kalax.0042s0053, Kalax.0042s0056, Kalax.0042s0057, Kalax.0042s0061, Kalax.0042s0073, Kalax.0042s0076, Kalax.0042s0077, Kalax.0042s0087,
Kalax.0042s0095, Kalax.0042s0105, Kalax.0042s0120, Kalax.0042s0127, Kalax.0042s0132, Kalax.0042s0140, Kalax.0042s0145, Kalax.0042s0157, Kalax.0043s0007, Kalax.0043s0013, Kalax.0043s0023, Kalax.0043s0031, Kalax.0043s0045, Kalax.0043s0064, Kalax.0043s0066, Kalax.0043s0083, Kalax.0043s0116, Kalax.0043s0129, Kalax.0044s0030, Kalax.0044s0033, Kalax.0044s0046, Kalax.0044s0049, Kalax.0044s0068, Kalax.0044s0087, Kalax.0044s0088,
Kalax.0044s0090, Kalax.0044s0105, Kalax.0044s0121, Kalax.0044s0150, Kalax.0044s0153, Kalax.0045s0008, Kalax.0045s0016, Kalax.0045s0019, Kalax.0045s0061, Kalax.0045s0070, Kalax.0045s0072, Kalax.0045s0073, Kalax.0045s0074, Kalax.0045s0094, Kalax.0045s0099, Kalax.0045s0101, Kalax.0045s0110, Kalax.0045s0111, Kalax.0045s0113, Kalax.0045s0116, Kalax.0045s0127, Kalax.0045s0130, Kalax.0045s0144, Kalax.0045s0151, Kalax.0046s0002,
Kalax.0046s0003, Kalax.0046s0008, Kalax.0046s0045, Kalax.0046s0049, Kalax.0046s0067, Kalax.0046s0068, Kalax.0046s0073, Kalax.0046s0085, Kalax.0046s0101, Kalax.0046s0112, Kalax.0047s0002, Kalax.0047s0014, Kalax.0047s0017, Kalax.0047s0024, Kalax.0047s0034, Kalax.0047s0041, Kalax.0047s0054, Kalax.0047s0066, Kalax.0047s0072, Kalax.0047s0089, Kalax.0047s0092, Kalax.0047s0114, Kalax.0047s0118, Kalax.0047s0119, Kalax.0048s0008,
Kalax.0048s0010, Kalax.0048s0024, Kalax.0048s0039, Kalax.0048s0042, Kalax.0048s0043, Kalax.0048s0052, Kalax.0048s0054, Kalax.0048s0061, Kalax.0048s0066, Kalax.0048s0084, Kalax.0048s0096, Kalax.0048s0102, Kalax.0048s0106, Kalax.0048s0109, Kalax.0048s0112, Kalax.0048s0114, Kalax.0048s0124, Kalax.0049s0012, Kalax.0049s0016, Kalax.0049s0024, Kalax.0049s0028, Kalax.0049s0036, Kalax.0049s0037, Kalax.0049s0046, Kalax.0049s0058,
Kalax.0049s0062, Kalax.0049s0068, Kalax.0049s0072, Kalax.0049s0073, Kalax.0049s0083, Kalax.0049s0087, Kalax.0049s0112, Kalax.0049s0119, Kalax.0049s0132, Kalax.0050s0001, Kalax.0050s0007, Kalax.0050s0029, Kalax.0050s0037, Kalax.0050s0055, Kalax.0050s0057, Kalax.0050s0062, Kalax.0050s0089, Kalax.0050s0105, Kalax.0050s0114, Kalax.0050s0115, Kalax.0051s0004, Kalax.0051s0016, Kalax.0051s0019, Kalax.0051s0020, Kalax.0051s0033,
Kalax.0051s0062, Kalax.0051s0064, Kalax.0051s0085, Kalax.0051s0092, Kalax.0051s0094, Kalax.0051s0102, Kalax.0051s0109, Kalax.0051s0116, Kalax.0052s0005, Kalax.0052s0014, Kalax.0052s0030, Kalax.0052s0053, Kalax.0052s0068, Kalax.0052s0082, Kalax.0052s0085, Kalax.0052s0091, Kalax.0052s0103, Kalax.0052s0106, Kalax.0052s0120, Kalax.0052s0129, Kalax.0053s0003, Kalax.0053s0034, Kalax.0053s0041, Kalax.0053s0044, Kalax.0053s0045,
Kalax.0053s0046, Kalax.0053s0049, Kalax.0053s0083, Kalax.0053s0119, Kalax.0053s0130, Kalax.0053s0138, Kalax.0054s0014, Kalax.0054s0015, Kalax.0054s0020, Kalax.0054s0021, Kalax.0054s0032, Kalax.0054s0035, Kalax.0054s0043, Kalax.0054s0046, Kalax.0054s0049, Kalax.0054s0051, Kalax.0054s0066, Kalax.0054s0067, Kalax.0054s0078, Kalax.0054s0084, Kalax.0054s0124, Kalax.0054s0125, Kalax.0054s0134, Kalax.0054s0136, Kalax.0055s0024,
Kalax.0055s0044, Kalax.0055s0048, Kalax.0055s0051, Kalax.0055s0056, Kalax.0055s0059, Kalax.0055s0083, Kalax.0055s0099, Kalax.0055s0100, Kalax.0055s0109, Kalax.0055s0116, Kalax.0055s0119, Kalax.0055s0124, Kalax.0055s0127, Kalax.0056s0010, Kalax.0056s0013, Kalax.0056s0020, Kalax.0056s0028, Kalax.0056s0042, Kalax.0056s0043, Kalax.0056s0057, Kalax.0056s0073, Kalax.0056s0089, Kalax.0056s0099, Kalax.0056s0121, Kalax.0056s0130,
Kalax.0056s0139, Kalax.0056s0142, Kalax.0056s0155, Kalax.0056s0159, Kalax.0056s0162, Kalax.0057s0004, Kalax.0057s0013, Kalax.0057s0043, Kalax.0057s0047, Kalax.0057s0049, Kalax.0057s0050, Kalax.0057s0054, Kalax.0057s0064, Kalax.0057s0088, Kalax.0057s0117, Kalax.0057s0120, Kalax.0057s0137, Kalax.0057s0156, Kalax.0058s0027, Kalax.0058s0029, Kalax.0058s0037, Kalax.0058s0070, Kalax.0058s0082, Kalax.0058s0091, Kalax.0058s0111,
Kalax.0058s0112, Kalax.0058s0116, Kalax.0058s0122, Kalax.0058s0123, Kalax.0059s0001, Kalax.0059s0005, Kalax.0059s0032, Kalax.0059s0043, Kalax.0059s0046, Kalax.0059s0053, Kalax.0059s0055, Kalax.0059s0059, Kalax.0059s0081, Kalax.0059s0082, Kalax.0059s0083, Kalax.0060s0001, Kalax.0060s0002, Kalax.0060s0012, Kalax.0060s0018, Kalax.0060s0036, Kalax.0060s0079, Kalax.0060s0086, Kalax.0060s0090, Kalax.0060s0106, Kalax.0060s0143,
Kalax.0061s0012, Kalax.0061s0022, Kalax.0061s0026, Kalax.0061s0028, Kalax.0061s0032, Kalax.0061s0058, Kalax.0061s0068, Kalax.0061s0074, Kalax.0061s0080, Kalax.0061s0098, Kalax.0061s0099, Kalax.0061s0101, Kalax.0061s0129, Kalax.0061s0143, Kalax.0061s0149, Kalax.0062s0006, Kalax.0062s0009, Kalax.0062s0019, Kalax.0062s0020, Kalax.0062s0033, Kalax.0062s0070, Kalax.0062s0074, Kalax.0062s0078, Kalax.0062s0085, Kalax.0062s0086,
Kalax.0062s0093, Kalax.0062s0103, Kalax.0062s0105, Kalax.0063s0012, Kalax.0063s0016, Kalax.0063s0037, Kalax.0063s0046, Kalax.0063s0052, Kalax.0063s0063, Kalax.0063s0085, Kalax.0063s0099, Kalax.0063s0108, Kalax.0063s0109, Kalax.0063s0113, Kalax.0063s0132, Kalax.0063s0135, Kalax.0064s0006, Kalax.0064s0024, Kalax.0064s0029, Kalax.0064s0040, Kalax.0064s0052, Kalax.0064s0077, Kalax.0064s0079, Kalax.0064s0090, Kalax.0064s0107,
Kalax.0064s0124, Kalax.0065s0005, Kalax.0065s0018, Kalax.0065s0030, Kalax.0065s0032, Kalax.0065s0038, Kalax.0065s0039, Kalax.0065s0062, Kalax.0065s0086, Kalax.0065s0101, Kalax.0065s0106, Kalax.0065s0108, Kalax.0066s0002, Kalax.0066s0005, Kalax.0066s0008, Kalax.0066s0013, Kalax.0066s0028, Kalax.0066s0050, Kalax.0066s0065, Kalax.0066s0089, Kalax.0066s0097, Kalax.0067s0020, Kalax.0067s0022, Kalax.0067s0024, Kalax.0067s0031,
Kalax.0067s0063, Kalax.0067s0075, Kalax.0067s0076, Kalax.0067s0087, Kalax.0067s0098, Kalax.0067s0104, Kalax.0067s0112, Kalax.0067s0122, Kalax.0068s0004, Kalax.0068s0013, Kalax.0068s0015, Kalax.0068s0036, Kalax.0068s0053, Kalax.0068s0064, Kalax.0068s0071, Kalax.0068s0080, Kalax.0068s0105, Kalax.0068s0106, Kalax.0069s0032, Kalax.0069s0039, Kalax.0069s0060, Kalax.0069s0088, Kalax.0069s0092, Kalax.0069s0093, Kalax.0069s0106,
Kalax.0070s0023, Kalax.0070s0029, Kalax.0070s0033, Kalax.0070s0034, Kalax.0070s0042, Kalax.0070s0060, Kalax.0070s0078, Kalax.0071s0008, Kalax.0071s0018, Kalax.0071s0020, Kalax.0071s0032, Kalax.0071s0035, Kalax.0071s0044, Kalax.0071s0058, Kalax.0071s0059, Kalax.0071s0066, Kalax.0071s0074, Kalax.0072s0003, Kalax.0072s0014, Kalax.0072s0016, Kalax.0072s0021, Kalax.0072s0023, Kalax.0072s0043, Kalax.0072s0044, Kalax.0072s0046,
Kalax.0072s0050, Kalax.0072s0066, Kalax.0072s0083, Kalax.0073s0005, Kalax.0073s0009, Kalax.0073s0019, Kalax.0073s0030, Kalax.0073s0044, Kalax.0073s0049, Kalax.0073s0050, Kalax.0073s0051, Kalax.0073s0052, Kalax.0073s0053, Kalax.0073s0061, Kalax.0073s0066, Kalax.0073s0073, Kalax.0073s0077, Kalax.0073s0080, Kalax.0073s0089, Kalax.0073s0102, Kalax.0074s0003, Kalax.0074s0012, Kalax.0074s0014, Kalax.0074s0017, Kalax.0074s0046,
Kalax.0074s0047, Kalax.0074s0069, Kalax.0074s0072, Kalax.0075s0001, Kalax.0075s0008, Kalax.0075s0009, Kalax.0075s0017, Kalax.0075s0019, Kalax.0075s0020, Kalax.0075s0030, Kalax.0075s0031, Kalax.0075s0033, Kalax.0075s0051, Kalax.0075s0052, Kalax.0076s0003, Kalax.0076s0011, Kalax.0076s0039, Kalax.0076s0054, Kalax.0076s0057, Kalax.0076s0066, Kalax.0076s0078, Kalax.0076s0082, Kalax.0077s0003, Kalax.0077s0007, Kalax.0077s0018,
Kalax.0077s0048, Kalax.0077s0067, Kalax.0077s0072, Kalax.0077s0076, Kalax.0077s0090, Kalax.0078s0003, Kalax.0078s0018, Kalax.0078s0019, Kalax.0078s0023, Kalax.0078s0024, Kalax.0078s0029, Kalax.0078s0037, Kalax.0078s0051, Kalax.0078s0063, Kalax.0078s0064, Kalax.0078s0066, Kalax.0078s0074, Kalax.0078s0079, Kalax.0078s0092, Kalax.0079s0004, Kalax.0079s0026, Kalax.0079s0027, Kalax.0079s0030, Kalax.0079s0031, Kalax.0079s0034,
Kalax.0079s0047, Kalax.0080s0014, Kalax.0080s0015, Kalax.0080s0018, Kalax.0080s0025, Kalax.0080s0033, Kalax.0080s0035, Kalax.0080s0038, Kalax.0080s0046, Kalax.0080s0050, Kalax.0080s0051, Kalax.0080s0056, Kalax.0080s0062, Kalax.0080s0063, Kalax.0080s0067, Kalax.0081s0010, Kalax.0081s0012, Kalax.0081s0014, Kalax.0081s0036, Kalax.0081s0055, Kalax.0081s0056, Kalax.0081s0080, Kalax.0081s0088, Kalax.0081s0090, Kalax.0081s0094,
Kalax.0081s0103, Kalax.0082s0005, Kalax.0082s0020, Kalax.0082s0022, Kalax.0082s0026, Kalax.0082s0029, Kalax.0082s0034, Kalax.0082s0035, Kalax.0082s0056, Kalax.0082s0077, Kalax.0082s0092, Kalax.0082s0093, Kalax.0082s0094, Kalax.0082s0095, Kalax.0082s0097, Kalax.0082s0102, Kalax.0082s0104, Kalax.0082s0106, Kalax.0083s0007, Kalax.0083s0010, Kalax.0083s0013, Kalax.0083s0017, Kalax.0083s0048, Kalax.0083s0051, Kalax.0083s0052,
Kalax.0083s0058, Kalax.0084s0002, Kalax.0084s0013, Kalax.0084s0014, Kalax.0084s0021, Kalax.0084s0055, Kalax.0084s0057, Kalax.0084s0079, Kalax.0084s0085, Kalax.0084s0093, Kalax.0084s0097, Kalax.0084s0098, Kalax.0084s0106, Kalax.0085s0006, Kalax.0085s0013, Kalax.0085s0024, Kalax.0085s0026, Kalax.0085s0038, Kalax.0085s0049, Kalax.0085s0066, Kalax.0085s0074, Kalax.0085s0090, Kalax.0085s0094, Kalax.0085s0099, Kalax.0085s0105,
Kalax.0085s0107, Kalax.0086s0001, Kalax.0086s0024, Kalax.0086s0033, Kalax.0086s0042, Kalax.0086s0053, Kalax.0086s0055, Kalax.0086s0056, Kalax.0086s0057, Kalax.0086s0060, Kalax.0086s0073, Kalax.0086s0074, Kalax.0086s0078, Kalax.0086s0081, Kalax.0086s0082, Kalax.0086s0084, Kalax.0086s0087, Kalax.0086s0088, Kalax.0086s0089, Kalax.0086s0094, Kalax.0087s0002, Kalax.0087s0018, Kalax.0087s0032, Kalax.0087s0041, Kalax.0087s0065,
Kalax.0087s0072, Kalax.0087s0077, Kalax.0088s0019, Kalax.0088s0023, Kalax.0088s0033, Kalax.0088s0043, Kalax.0088s0044, Kalax.0088s0051, Kalax.0088s0060, Kalax.0089s0001, Kalax.0089s0009, Kalax.0089s0041, Kalax.0089s0053, Kalax.0089s0091, Kalax.0089s0106, Kalax.0090s0015, Kalax.0090s0018, Kalax.0090s0022, Kalax.0090s0038, Kalax.0090s0043, Kalax.0090s0046, Kalax.0090s0048, Kalax.0090s0054, Kalax.0090s0061, Kalax.0090s0062,
Kalax.0090s0064, Kalax.0091s0014, Kalax.0091s0027, Kalax.0091s0028, Kalax.0091s0046, Kalax.0091s0054, Kalax.0091s0057, Kalax.0091s0063, Kalax.0091s0066, Kalax.0091s0100, Kalax.0092s0001, Kalax.0092s0002, Kalax.0092s0007, Kalax.0092s0009, Kalax.0092s0045, Kalax.0092s0053, Kalax.0092s0057, Kalax.0092s0059, Kalax.0092s0061, Kalax.0092s0080, Kalax.0092s0095, Kalax.0092s0099, Kalax.0092s0109, Kalax.0093s0003, Kalax.0093s0009,
Kalax.0093s0018, Kalax.0093s0028, Kalax.0093s0033, Kalax.0093s0041, Kalax.0093s0042, Kalax.0093s0070, Kalax.0093s0088, Kalax.0093s0092, Kalax.0094s0005, Kalax.0094s0017, Kalax.0094s0027, Kalax.0094s0030, Kalax.0094s0033, Kalax.0094s0034, Kalax.0094s0035, Kalax.0094s0038, Kalax.0094s0040, Kalax.0094s0042, Kalax.0094s0057, Kalax.0094s0063, Kalax.0095s0010, Kalax.0095s0015, Kalax.0095s0022, Kalax.0095s0030, Kalax.0095s0032,
Kalax.0095s0036, Kalax.0095s0038, Kalax.0095s0043, Kalax.0095s0047, Kalax.0095s0054, Kalax.0095s0064, Kalax.0095s0070, Kalax.0095s0073, Kalax.0095s0081, Kalax.0095s0084, Kalax.0096s0008, Kalax.0096s0026, Kalax.0096s0027, Kalax.0096s0029, Kalax.0096s0033, Kalax.0096s0035, Kalax.0096s0055, Kalax.0096s0073, Kalax.0097s0018, Kalax.0097s0054, Kalax.0097s0057, Kalax.0097s0065, Kalax.0097s0069, Kalax.0097s0070, Kalax.0097s0073,
Kalax.0097s0078, Kalax.0098s0008, Kalax.0098s0018, Kalax.0098s0041, Kalax.0098s0048, Kalax.0098s0050, Kalax.0098s0051, Kalax.0098s0064, Kalax.0099s0007, Kalax.0099s0011, Kalax.0099s0016, Kalax.0099s0024, Kalax.0099s0027, Kalax.0099s0030, Kalax.0099s0038, Kalax.0099s0047, Kalax.0099s0065, Kalax.0099s0067, Kalax.0099s0081, Kalax.0100s0035, Kalax.0100s0048, Kalax.0100s0052, Kalax.0100s0056, Kalax.0100s0066, Kalax.0100s0073,
Kalax.0100s0075, Kalax.0100s0076, Kalax.0100s0084, Kalax.0100s0106, Kalax.0101s0001, Kalax.0101s0003, Kalax.0101s0009, Kalax.0101s0022, Kalax.0101s0026, Kalax.0101s0033, Kalax.0101s0036, Kalax.0101s0048, Kalax.0101s0058, Kalax.0102s0007, Kalax.0102s0009, Kalax.0102s0028, Kalax.0102s0038, Kalax.0102s0054, Kalax.0102s0056, Kalax.0102s0069, Kalax.0102s0078, Kalax.0102s0084, Kalax.0103s0021, Kalax.0103s0032, Kalax.0103s0047,
Kalax.0103s0053, Kalax.0103s0054, Kalax.0103s0059, Kalax.0103s0060, Kalax.0103s0069, Kalax.0103s0073, Kalax.0103s0074, Kalax.0103s0079, Kalax.0103s0080, Kalax.0103s0100, Kalax.0104s0023, Kalax.0104s0031, Kalax.0104s0037, Kalax.0104s0045, Kalax.0104s0058, Kalax.0104s0080, Kalax.0104s0084, Kalax.0104s0090, Kalax.0104s0095, Kalax.0104s0100, Kalax.0105s0005, Kalax.0105s0016, Kalax.0105s0038, Kalax.0105s0040, Kalax.0105s0061,
Kalax.0105s0065, Kalax.0105s0077, Kalax.0105s0081, Kalax.0106s0008, Kalax.0106s0016, Kalax.0106s0021, Kalax.0106s0031, Kalax.0106s0045, Kalax.0106s0049, Kalax.0106s0056, Kalax.0106s0067, Kalax.0107s0002, Kalax.0107s0009, Kalax.0107s0018, Kalax.0107s0019, Kalax.0107s0034, Kalax.0107s0036, Kalax.0107s0038, Kalax.0107s0048, Kalax.0107s0056, Kalax.0107s0079, Kalax.0107s0080, Kalax.0107s0083, Kalax.0107s0096, Kalax.0107s0097,
Kalax.0108s0003, Kalax.0108s0012, Kalax.0108s0034, Kalax.0108s0035, Kalax.0108s0041, Kalax.0108s0048, Kalax.0108s0052, Kalax.0108s0058, Kalax.0108s0063, Kalax.0108s0070, Kalax.0108s0080, Kalax.0109s0039, Kalax.0109s0050, Kalax.0109s0058, Kalax.0109s0062, Kalax.0109s0068, Kalax.0109s0073, Kalax.0109s0074, Kalax.0109s0075, Kalax.0109s0082, Kalax.0109s0095, Kalax.0109s0105, Kalax.0110s0012, Kalax.0110s0016, Kalax.0110s0019,
Kalax.0110s0025, Kalax.0110s0043, Kalax.0110s0047, Kalax.0110s0052, Kalax.0110s0053, Kalax.0110s0088, Kalax.0110s0089, Kalax.0111s0001, Kalax.0111s0003, Kalax.0111s0008, Kalax.0111s0018, Kalax.0111s0020, Kalax.0111s0033, Kalax.0111s0034, Kalax.0111s0047, Kalax.0111s0049, Kalax.0111s0063, Kalax.0111s0068, Kalax.0112s0019, Kalax.0112s0023, Kalax.0112s0024, Kalax.0112s0026, Kalax.0112s0035, Kalax.0112s0068, Kalax.0112s0069

Regulon: Kalax.0682s0016 targets
